Organism: Homo sapiens

Components:
1. ABCC2 (ATP-binding cassette sub-family C member 2, UniProt Q92887)
2. CYP26B1 (Cytochrome P450 26B1, UniProt Q9NR63)

hu.MAP: huMAP3_08626.1
Evidence: machine learning method evidence used in automatic assertion (ECO:0008004)

Complex: Predicted complex ABCC2-CYP26B1
Complex Portal accession: CPX-10833